One subsystem of 16bestgem Fragilariopsis cylindrus, a genome-scale metabolic model of Fragilariopsis cylindrus: 5 reactions and 22 genes.

reaction | equation | compartment | EC | gene rule | PMID
fumarase precursor | (S)-malate <-> fumarate + H2O | cytosol | - | (FRACYDRAFT_209986) or (FRACYDRAFT_180252) or (FRACYDRAFT_208253) or (FRACYDRAFT_184776) | -
putative succinate dehydrogenase/fumarate reductase iron-sulfur protein | a menaquinol + fumarate <-> a menaquinone + succinate | cytosol | - | (FRACYDRAFT_227880 and FRACYDRAFT_287448) or (FRACYDRAFT_173934) or (FRACYDRAFT_271472) or (FRACYDRAFT_237199) or (FRACYDRAFT_196661) | -
mitochondrial succinyl-CoA synthetase alpha subunit | CoA + ATP + succinate <-> succinyl-CoA + ADP + phosphate | cytosol | - | (FRACYDRAFT_276978 and FRACYDRAFT_226444) or (FRACYDRAFT_269015) or (FRACYDRAFT_226444) or (FRACYDRAFT_276978) | -
malate dehydrogenase | (S)-malate + NAD+ <-> oxaloacetate + NADH + H+ | cytosol | - | (FRACYDRAFT_275301 and FRACYDRAFT_287426) or (FRACYDRAFT_195398) or (FRACYDRAFT_239491) or (FRACYDRAFT_291625) or (FRACYDRAFT_287428) or (FRACYDRAFT_245629) | -
pyruvate carboxylase | pyruvate + hydrogencarbonate + ATP -> H+ + oxaloacetate + ADP + phosphate | cytosol | - | (FRACYDRAFT_183259 and FRACYDRAFT_186955) or (FRACYDRAFT_186955) or (FRACYDRAFT_183259) | -

Genes: FRACYDRAFT_209986, FRACYDRAFT_180252, FRACYDRAFT_208253, FRACYDRAFT_184776, FRACYDRAFT_275301, FRACYDRAFT_287426, FRACYDRAFT_195398, FRACYDRAFT_239491, FRACYDRAFT_291625, FRACYDRAFT_287428, FRACYDRAFT_245629, FRACYDRAFT_183259, FRACYDRAFT_186955, FRACYDRAFT_227880, FRACYDRAFT_287448, FRACYDRAFT_173934, FRACYDRAFT_271472, FRACYDRAFT_237199, FRACYDRAFT_196661, FRACYDRAFT_276978, FRACYDRAFT_226444, FRACYDRAFT_269015

Subsystem: incomplete reductive TCA cycle